Organism: Rhizobium vallis. Proteins placed by automatic annotation (unreviewed entries).

Member: phosphogluconate dehydratase (EC 4.2.1.12). Genes: edd (EFQ99_06555, A0A432PNA9)
  6-phospho-D-gluconate = 2-dehydro-3-deoxy-6-phospho-D-gluconate + H2O [RHEA:17277]

Pathway: Entner-Doudoroff pathway (carbohydrate metabolism) in Rhizobium vallis.
